L-homocysteine biosynthesis in Hemiprocne comata

Class: Amino-acid biosynthesis. Proteins placed by automatic annotation (unreviewed entries).

Sub-pathway: L-homocysteine from S-adenosyl-L-homocysteine
Step 1 of 1: adenosylhomocysteinase (EC 3.13.2.1). Genes: Ahcyl2 (HEMCOM_R08419, A0A7K9D3M4), Ahcya (HEMCOM_R05010, A0A7K9D9A4)
  S-adenosyl-L-homocysteine + H2O = L-homocysteine + adenosine [RHEA:21708]
